Organism: Peptoanaerobacter stomatis. Proteins placed by automatic annotation (unreviewed entries).

Member: glycerol-3-phosphate dehydrogenase [NAD(P)(+)] (EC 1.1.1.94); glycerol-3-phosphate dehydrogenase (NAD(+)) (EC 1.1.1.8). Genes: gpsA (HMPREF1143_1603, J6H3Z5)
  sn-glycerol 3-phosphate + NAD(+) = dihydroxyacetone phosphate + NADH + H(+) [RHEA:11092]
  sn-glycerol 3-phosphate + NADP(+) = dihydroxyacetone phosphate + NADPH + H(+) [RHEA:11096]

Pathway: glycerophospholipid metabolism (membrane lipid metabolism) in Peptoanaerobacter stomatis.
